Protein homeostasis > ubiquitin-proteasome system > ubiquitin-fold protein conjugation > ubiquitin conjugation (ubiquitylation) > ubiquitin-ligase E3 activities > RING-domain E3 ligase activities > E3 ubiquitin ligase (SINA)
Citrus clementina, MapMan bin assignment (PLAZA 5.0)

Identifier: 19.2.2.1.4.3.5
Parent bin: Protein homeostasis > ubiquitin-proteasome system > ubiquitin-fold protein conjugation > ubiquitin conjugation (ubiquitylation) > ubiquitin-ligase E3 activities > RING-domain E3 ligase activities

Genes assigned to this bin (9):
LOC18038975 LOC18040096 LOC18032421 LOC18038974 LOC18038277 LOC18038278 LOC18047574 LOC18046202 LOC18052493
